Pathway: Starch and sucrose metabolism - Staphylococcus chromogenes
KEGG pathway schr00500
Organism: Staphylococcus chromogenes (Prokaryotes > Bacteria > Bacilli > Staphylococcus)
Genes are placed on KEGG's reference pathway by orthology. The organism may not use every step.
Class: Metabolism > Carbohydrate metabolism

Reactions:
D-Glucose 1-phosphate => UDP-glucose. UTP + D-Glucose 1-phosphate <=> Diphosphate + UDP-glucose (R00289, EC 2.7.7.9). Catalysed by UTP--glucose-1-phosphate uridylyltransferase: galU (DWB92_02360).
D-Glucose 1-phosphate <=> D-Glucose 6-phosphate (R08639, EC 5.4.2.2). Catalysed by phosphoglucomutase: DWB92_08565.
D-Glucose => D-Glucose 6-phosphate. ATP + D-Glucose <=> ADP + D-Glucose 6-phosphate (R00299, EC 2.7.1.2). Catalysed by glucokinase: DWB92_06355.
D-Glucose 6-phosphate <=> D-Fructose 6-phosphate (R00771, EC 5.3.1.9). Catalysed by glucose-6-phosphate isomerase: DWB92_09220.
alpha,alpha'-Trehalose 6-phosphate => D-Glucose + D-Glucose 6-phosphate. H2O + alpha,alpha'-Trehalose 6-phosphate <=> D-Glucose + D-Glucose 6-phosphate (R00837, EC 3.2.1.93). Catalysed by trehalose-6-phosphate hydrolase: DWB92_11535.
alpha,alpha-Trehalose => alpha,alpha'-Trehalose 6-phosphate. alpha,alpha-Trehalose + Protein N(pi)-phospho-L-histidine <=> alpha,alpha'-Trehalose 6-phosphate + Protein histidine (R02780, EC 2.7.1.201). Catalysed by sugar PTS system EIIA component: DWB92_06880; trehalose PTS system EIIBC or EIIBCA component: DWB92_11540.
6-Phospho-beta-D-glucosyl-(1,4)-D-glucose => D-Glucose 6-phosphate + D-Glucose. 6-Phospho-beta-D-glucosyl-(1,4)-D-glucose + H2O <=> D-Glucose + D-Glucose 6-phosphate (R00839, EC 3.2.1.86). Catalysed by 6-phospho-beta-glucosidase: DWB92_00630.
Maltose => D-Glucose. Maltose + H2O <=> 2 D-Glucose (R00028, EC 3.2.1.20). Catalysed by alpha-glucosidase: DWB92_09400.
Maltose => Maltose 6'-phosphate. Protein N(pi)-phospho-L-histidine + Maltose <=> Protein histidine + Maltose 6'-phosphate (R04111, EC 2.7.1.208). Catalysed by sugar PTS system EIIA component: DWB92_06880.
Sucrose => D-Glucose + D-Fructose. Sucrose + H2O <=> D-Fructose + D-Glucose (R00801, EC 3.2.1.20, 3.2.1.26). Catalysed by alpha-glucosidase: DWB92_09400; beta-fructofuranosidase: DWB92_03885.
D-Fructose => D-Fructose 6-phosphate. ATP + D-Fructose <=> ADP + D-Fructose 6-phosphate (R00760, EC 2.7.1.4). Catalysed by fructokinase: DWB92_11775.
Sucrose => Sucrose 6-phosphate. Sucrose + Protein N(pi)-phospho-L-histidine <=> Sucrose 6-phosphate + Protein histidine (R00811, EC 2.7.1.211). Catalysed by sucrose PTS system EIIBCA or EIIBC component: DWB92_02685, DWB92_11770.
Sucrose 6-phosphate => D-Fructose + D-Glucose 6-phosphate. Sucrose 6-phosphate + H2O <=> D-Fructose + D-Glucose 6-phosphate (R03921, EC 3.2.1.26). Catalysed by beta-fructofuranosidase: DWB92_03885.
